Fatty acid beta-oxidation in Vitreoscilla filiformis

Class: Lipid metabolism. Proteins placed by automatic annotation (unreviewed entries).

Member: 3-hydroxyacyl-CoA dehydrogenase (EC 1.1.1.35). Genes: VITFI_CDS2853 (A0A221KIK4)
  a (3S)-3-hydroxyacyl-CoA + NAD(+) = a 3-oxoacyl-CoA + NADH + H(+) [RHEA:22432]
